Ligand: LRRC4B
Organism: Canis lupus familiaris

Receptors in cell-cell communication lists:
PTPRD: listed by ConnectomeDB2025; inferred from the human pair; PMID 20139422, 23345436
PTPRF: listed by ConnectomeDB2025; inferred from the human pair; PMID 19252495, 20139422, 23345436
PTPRS: listed by ConnectomeDB2025; inferred from the human pair; PMID 20139422, 23345436, 29934346